Organism: Bdellovibrio bacteriovorus HD100, genome GCF_000196175.1 (Bdellovibrionota); 11 of 11 orthologous groups of one pathway present.

- MurA, UDP-N-acetylglucosamine enolpyruvyl transferase (COG0766; EC 2.5.1.7): BD_RS00330 (WP_038450462.1, 417 aa)
- MurB, UDP-N-acetylmuramate dehydrogenase (COG0812; 1.3.1.98): BD_RS14805 (WP_011165588.1, 336 aa)
- MurC, UDP-N-acetylmuramate-alanine ligase (COG0773; EC 6.3.2.8): BD_RS08885 (WP_231839337.1, 480 aa), BD_RS14645 (WP_011165555.1, 453 aa)
- MurD, UDP-N-acetylmuramoylalanine-D-glutamate ligase (COG0771; EC 6.3.2.9): BD_RS00245 (WP_231839230.1, 450 aa), BD_RS14665 (WP_011165559.1, 462 aa)
- MurE, UDP-N-acetylmuramyl tripeptide synthase (COG0769; EC 6.3.2.13): BD_RS14685 (WP_011165563.1, 496 aa)
- MurF, UDP-N-acetylmuramyl pentapeptide synthase (COG0770; EC 6.3.2.10): BD_RS14680 (WP_011165562.1, 473 aa)
- Rfe, UDP-N-acetylmuramyl pentapeptide phosphotransferase/UDP-N-acetylglucosamine-1-phosphate transferase (COG0472; EC 2.7.8.13): BD_RS14670 (WP_011165560.1, 358 aa)
- MurG, UDP-N-acetylglucosamine:LPS N-acetylglucosamine transferase (COG0707; EC 2.4.1.227): BD_RS14650 (WP_011165556.1, 357 aa)
- MurI, Glutamate racemase (COG0796; EC 5.1.1.3): BD_RS08105 (WP_011164242.1, 268 aa)
- DdlA, D-alanine-D-alanine ligase (COG1181; EC 6.3.2.4): BD_RS02665 (WP_038451377.1, 363 aa)
- Alr, Alanine racemase (COG0787; EC 5.1.1.1): BD_RS14305 (WP_011165487.1, 402 aa)

Pathway or system: Mureine biosynthesis.
